5-phospho-alpha-D-ribose 1-diphosphate biosynthesis in Roseibium suaedae

Class: Metabolic intermediate biosynthesis. Proteins placed by automatic annotation (unreviewed entries).

Sub-pathway: 5-phospho-alpha-D-ribose 1-diphosphate from D-ribose 5-phosphate (route I)
Step 1 of 1: ribose-phosphate diphosphokinase (EC 2.7.6.1). Genes: prs (SAMN05444272_2283, A0A1M7HP05)
  D-ribose 5-phosphate + ATP = 5-phospho-alpha-D-ribose 1-diphosphate + AMP + H(+) [RHEA:15609]

Sub-pathway: 5-phospho-alpha-D-ribose 1-diphosphate from D-ribose 5-phosphate (route II)
Step 3 of 3: ribose 1,5-bisphosphate phosphokinase (EC 2.7.4.23). Genes: phnN (SAMN05444272_2459, A0A1M7I7Y2)
  alpha-D-ribose 1,5-bisphosphate + ATP = 5-phospho-alpha-D-ribose 1-diphosphate + ADP [RHEA:20109]

Not placed at a step:
Member: phosphopentomutase (EC 5.4.2.7). Genes: deoB (SAMN05444272_0391, A0A1M7A0M8)
  alpha-D-ribose 1-phosphate = D-ribose 5-phosphate [RHEA:18793]
  2-deoxy-alpha-D-ribose 1-phosphate = 2-deoxy-D-ribose 5-phosphate [RHEA:27658]
